MapMan bin: Protein modification > phosphorylation > CAMK protein kinase superfamily > SNF1-related SnRK1 kinase complex
Species: Setaria italica
Database: MapMan bin assignment (PLAZA 5.0)
Identifier: 18.4.5.1
Parent bin: Protein modification > phosphorylation > CAMK protein kinase superfamily
Child terms with annotated genes: Protein modification > phosphorylation > CAMK protein kinase superfamily > SNF1-related SnRK1 kinase complex > catalytic subunit alpha (3); Protein modification > phosphorylation > CAMK protein kinase superfamily > SNF1-related SnRK1 kinase complex > regulatory subunit beta (4); Protein modification > phosphorylation > CAMK protein kinase superfamily > SNF1-related SnRK1 kinase complex > regulatory subunit gamma (4); Protein modification > phosphorylation > CAMK protein kinase superfamily > SNF1-related SnRK1 kinase complex > regulatory subunit betagamma (2)

Protein modification > phosphorylation > CAMK protein kinase superfamily > SNF1-related SnRK1 kinase complex > catalytic subunit alpha (3):
- Seita.5G305000
- Seita.9G442000
- Seita.3G168800

Protein modification > phosphorylation > CAMK protein kinase superfamily > SNF1-related SnRK1 kinase complex > regulatory subunit beta (4):
Seita.2G438900 Seita.3G196200 Seita.9G424000 Seita.3G116100

Protein modification > phosphorylation > CAMK protein kinase superfamily > SNF1-related SnRK1 kinase complex > regulatory subunit gamma (4):
Seita.5G255500, Seita.5G431400, Seita.7G070300, Seita.5G237800

Protein modification > phosphorylation > CAMK protein kinase superfamily > SNF1-related SnRK1 kinase complex > regulatory subunit betagamma (2):
Seita.9G004700, Seita.7G082200
